MapMan bin: Vesicle trafficking > endocytic trafficking
Species: Populus trichocarpa
Database: MapMan bin assignment (PLAZA 5.0)
Identifier: 22.4
Parent bin: Vesicle trafficking
Child terms with annotated genes: Vesicle trafficking > endocytic trafficking > ESCRT-mediated sorting (53); Vesicle trafficking > endocytic trafficking > Retromer-mediated protein recycling (15); Vesicle trafficking > endocytic trafficking > ubiquitylated cargo adaptation (18); Vesicle trafficking > endocytic trafficking > endocytic recycling (2); Vesicle trafficking > endocytic trafficking > clathrin-independent machinery (2)

Vesicle trafficking > endocytic trafficking > ESCRT-mediated sorting (53):
Potri.008G022300, LOC7494341, LOC7471955, LOC7455048, LOC7475124, LOC7466761, LOC7483956, LOC18109637, LOC7466822, LOC7462349, LOC18100390, LOC7463998, LOC18107618, LOC7489357, LOC7486508, LOC7497614, LOC7475817, LOC18107661, LOC7495265, Potri.010G124100, LOC7476932, LOC7462811, LOC7470021, LOC7460986, LOC7495316,
LOC7478111, LOC7496229, LOC127905509, Potri.003G054700, LOC7456819, LOC18094111, LOC18110418, LOC7490628, LOC7473036, LOC7491585, LOC18100103, LOC7466867, LOC7490692, LOC18104500, LOC18095958, LOC7455791, LOC7494932, LOC7478182, LOC7490888, LOC18101063, LOC7477176, LOC18098242, LOC7490812, LOC7494419, LOC18107704,
LOC7469518, LOC7485608, Potri.003G054601

Vesicle trafficking > endocytic trafficking > Retromer-mediated protein recycling (15):
LOC127904211, LOC18094945, LOC18095280, LOC18099161, LOC18107458, LOC18107896, LOC7467568, LOC7474825, LOC7483595, LOC7485605, LOC7487240, LOC7488176, LOC7492244, LOC7496914, LOC7498144

Vesicle trafficking > endocytic trafficking > ubiquitylated cargo adaptation (18):
- LOC127904822 (TOM1-like protein 5)
- LOC7492397 (AMSH-like ubiquitin thioesterase 2)
- LOC18104195 (TOM1-like protein 1)
- LOC7453881 (AMSH-like ubiquitin thioesterase 1)
- LOC7462937 (TOM1-like protein 9)
- LOC18108295 (TOM1-like protein 1)
- LOC7466434 (TOM1-like protein 3)
- LOC7495708 (TOM1-like protein 9)
- LOC18106351 (TOM1-like protein 6)
- LOC7475548 (vacuolar-sorting protein BRO1)
- LOC7487353 (TOM1-like protein 6)
- LOC7465904 (TOM1-like protein 5)
- LOC7488385 (vacuolar-sorting protein BRO1)
- LOC7482259 (AMSH-like ubiquitin thioesterase 3)
- LOC7471966 (TOM1-like protein 2)
- LOC7454349 (TOM1-like protein 2)
- LOC18097766 (TOM1-like protein 5)
- LOC7469188 (TOM1-like protein 3)

Vesicle trafficking > endocytic trafficking > endocytic recycling (2):
LOC7478702 LOC7485415

Vesicle trafficking > endocytic trafficking > clathrin-independent machinery (2):
- LOC7458395 (flotillin-like protein 4)
- LOC7489129 (flotillin-like protein 4)
